Pyridoxal 5'-phosphate biosynthesis in Sulfuracidifex tepidarius

Class: Cofactor biosynthesis. Proteins placed by automatic annotation (unreviewed entries).

Member: pyridoxal 5'-phosphate synthase (glutamine hydrolyzing) (EC 4.3.3.6). Genes: pdxS (IC006_1294, A0A510E3V6)
  aldehydo-D-ribose 5-phosphate + D-glyceraldehyde 3-phosphate + L-glutamine = pyridoxal 5'-phosphate + L-glutamate + phosphate + 3 H2O + H(+) [RHEA:31507]
Member: pyridoxal 5'-phosphate synthase (glutamine hydrolyzing) (EC 4.3.3.6); glutaminase (EC 3.5.1.2). Genes: pdxT (IC006_1295, A0A510DV04)
  aldehydo-D-ribose 5-phosphate + D-glyceraldehyde 3-phosphate + L-glutamine = pyridoxal 5'-phosphate + L-glutamate + phosphate + 3 H2O + H(+) [RHEA:31507]
  L-glutamine + H2O = L-glutamate + NH4(+) [RHEA:15889]
